Organism: Pisum sativum
Source: MapMan bin assignment (PLAZA 5.0)

Genes assigned to this bin (3):
- Psat0s3097g0040
- Psat0s4326g0040
- Psat6g175320

MapMan bin: Multi-process regulation > phosphatidylinositol and inositol phosphate system > degradation > phosphatidylinositol 3-phosphate phosphatase (MTM)
Identifier: 27.5.2.6
Parent bin: Multi-process regulation > phosphatidylinositol and inositol phosphate system > degradation
